Type II secretion/Type IV pili in Aequorivita sublithincola DSM 14238

Genome GCF_000265385.1 (Bacteroidota); 1 of 27 orthologous groups present.

- PilF, Type IV pilus assembly pilotin PilF, contains TPR repeats (COG3063): AEQSU_RS01230 (WP_014781035.1, 164 aa), AEQSU_RS05510 (WP_014781869.1, 287 aa), AEQSU_RS08140 (WP_014782384.1, 529 aa), AEQSU_RS08285 (WP_014782412.1, 1083 aa)
Not found in this genome: EpsS (COG6003), FimT (COG4970), GspC (COG3031), GspD (COG1450), GspE (COG2804), GspF (COG1459), GspL (COG4972), GspM (COG3166), GspN (COG6001), GspO (COG1989), GspO (COG2165), GspS (COG6002), ComE (COG4796), PulJ (COG4795), PilO (COG3167), FimV (COG3170), PilA (COG4969), PilE (COG4968), PilJ (COG6004), PilT (COG2805), PilV (COG4967), PilW (COG4966), PilX (COG4726), PilY1 (COG3419), PilX2 (COG6006), PilY2 (COG6005)
